Organism: Bos taurus

Ligands in cell-cell communication lists:
1. CNTN3: listed by ConnectomeDB2025; inferred from the human pair; PMID 20133774
2. CNTN4: listed by ConnectomeDB2025; inferred from the human pair; PMID 20133774
3. CNTN5: listed by ConnectomeDB2025; inferred from the human pair; PMID 20133774
4. CNTN6: listed by ConnectomeDB2025; inferred from the human pair; PMID 20133774

Receptor: PTPRG